Ribosome 50S subunit in Lacunisphaera limnophila IG16b

Genome GCF_001746835.1 (Verrucomicrobiota); 32 of 33 orthologous groups present.

- RplA, Ribosomal protein L1 (COG0081): Verru16B_RS02405 (WP_069960794.1, 231 aa)
- RplB, Ribosomal protein L2 (COG0090): Verru16B_RS02340 (WP_069960781.1, 288 aa)
- RplC, Ribosomal protein L3 (COG0087): Verru16B_RS02355 (WP_069960784.1, 213 aa)
- RplD, Ribosomal protein L4 (COG0088): Verru16B_RS02350 (WP_069960783.1, 210 aa)
- RplE, Ribosomal protein L5 (COG0094): Verru16B_RS02295 (WP_069960772.1, 195 aa)
- RplF, Ribosomal protein L6P/L9E (COG0097): Verru16B_RS02280 (WP_069960769.1, 181 aa)
- RplI, Ribosomal protein L9 (COG0359): Verru16B_RS17210 (WP_069963439.1, 159 aa)
- RplJ, Ribosomal protein L10 (COG0244): Verru16B_RS02400 (WP_069960793.1, 165 aa)
- RplK, Ribosomal protein L11 (COG0080): Verru16B_RS02410 (WP_069960795.1, 141 aa)
- RplL, Ribosomal protein L7/L12 (COG0222): Verru16B_RS02395 (WP_069960792.1, 126 aa)
- RplM, Ribosomal protein L13 (COG0102): Verru16B_RS04235 (WP_069961121.1, 140 aa)
- RplN, Ribosomal protein L14 (COG0093): Verru16B_RS02305 (WP_069960774.1, 121 aa)
- RplO, Ribosomal protein L15 (COG0200): Verru16B_RS02265 (WP_069960766.1, 148 aa)
- RplP, Ribosomal protein L16/L10AE (COG0197): Verru16B_RS02320 (WP_069960777.1, 140 aa)
- RplQ, Ribosomal protein L17 (COG0203): Verru16B_RS02225 (WP_069960760.1, 163 aa)
- RplR, Ribosomal protein L18 (COG0256): Verru16B_RS02275 (WP_069960768.1, 120 aa)
- RplS, Ribosomal protein L19 (COG0335): Verru16B_RS16430 (WP_069963307.1, 121 aa)
- RplT, Ribosomal protein L20 (COG0292): Verru16B_RS16960 (WP_069963398.1, 126 aa)
- RplU, Ribosomal protein L21 (COG0261): Verru16B_RS15440 (WP_069963122.1, 104 aa)
- RplV, Ribosomal protein L22 (COG0091): Verru16B_RS02330 (WP_069960779.1, 113 aa)
- RplW, Ribosomal protein L23 (COG0089): Verru16B_RS02345 (WP_069960782.1, 95 aa)
- RplX, Ribosomal protein L24 (COG0198): Verru16B_RS02300 (WP_069960773.1, 93 aa)
- RplY, Ribosomal protein L25 (general stress protein Ctc) (COG1825): Verru16B_RS17230 (WP_069963443.1, 253 aa)
- RpmA, Ribosomal protein L27 (COG0211): Verru16B_RS15445 (WP_069963123.1, 79 aa)
- RpmB, Ribosomal protein L28 (COG0227): Verru16B_RS11100 (WP_069962349.1, 76 aa)
- RpmC, Ribosomal protein L29 (COG0255): Verru16B_RS02315 (WP_069960776.1, 66 aa)
- RpmE, Ribosomal protein L31 (COG0254): Verru16B_RS12765 (WP_069962639.1, 84 aa)
- RpmF, Ribosomal protein L32 (COG0333): Verru16B_RS12345 (WP_069962566.1, 58 aa)
- RpmG, Ribosomal protein L33 (COG0267): Verru16B_RS13525 (WP_069962777.1, 54 aa)
- RpmH, Ribosomal protein L34 (COG0230): Verru16B_RS06010 (WP_069961438.1, 45 aa)
- RpmI, Ribosomal protein L35 (COG0291): Verru16B_RS16965 (WP_069963399.1, 65 aa)
- RpmJ, Ribosomal protein L36 (COG0257): Verru16B_RS12760 (WP_069962638.1, 41 aa)
Not found in this genome: RpmD (COG1841)
